A KEGG organism pathway
Organism: Psychrobacillus psychrodurans (Prokaryotes > Bacteria > Bacilli > Psychrobacillus)
The steps and any description are KEGG's general ones. This genome's genes are matched to them by orthology.

[Reactions]
4-Methylcatechol => 2-Hydroxy-5-methyl-cis,cis-muconic semialdehyde. 4-Methylcatechol + Oxygen <=> 2-Hydroxy-5-methyl-cis,cis-muconic semialdehyde (R05295, EC 1.13.11.2). Catalysed by catechol 2,3-dioxygenase: ACQCPR_04955.
2-Hydroxy-5-methyl-cis,cis-muconate <=> 2-Oxo-5-methyl-cis-muconate (R05389, EC 5.3.2.6). Catalysed by 4-oxalocrotonate tautomerase: ACQCPR_03260.
2,3-Dihydroxytoluene => 2-Hydroxy-6-keto-2,4-heptadienoate. 2,3-Dihydroxytoluene + Oxygen <=> 2-Hydroxy-6-keto-2,4-heptadienoate (R04089, EC 1.13.11.2). Catalysed by catechol 2,3-dioxygenase: ACQCPR_04955.

The pathway described above: Xylene degradation - Psychrobacillus psychrodurans
KEGG pathway ppsn00622
Class: Metabolism > Xenobiotics biodegradation and metabolism
